Alternate Carbon Metabolism in Fictibacillus macauensis ZFHKF 1
Subsystem of EMBL GEMs Fictibacillus macauensis ZFHKF 1, a genome-scale metabolic model of Fictibacillus macauensis ZFHKF 1. It holds 80 reactions and 64 genes.
The model file names no subsystems; reactions are grouped by the subsystem or pathway that their identifiers have in BiGG, VMH, KEGG or MetaCyc, so a group may be only a fragment of its pathway.

reaction | equation | compartment | EC | gene rule | PMID
S-Propane-1,2-diol facilitated transport | (S)-Propane-1,2-diol [extracellular space] ⇌ (S)-Propane-1,2-diol [cytosol] | several | - | - | -
Lacaldehyde reductase (S-propane-1,2-diol forming) | H+ + L-Lactaldehyde + Nicotinamide adenine dinucleotide - reduced ⇌ (S)-Propane-1,2-diol + Nicotinamide adenine dinucleotide | cytosol | 1.1.1.77 | WP_007201517.1 or WP_007202838.1 | -
2hh24dd hydratase | H2O + 2-Hydroxyhepta-2-4-dienedioate → 2,4-Dihydroxyhept-2-enedioate | cytosol | - | WP_007201337.1 | -
2,4-dihydroxyhept-2-ene-1,7-dioic acid aldolase | 2,4-Dihydroxyhept-2-enedioate → Pyruvate + Succinic semialdehyde | cytosol | 4.1.2.52 | - | -
3-hydroxycinnamate hydroxylase | 3-hydroxycinnamic acid + H+ + Nicotinamide adenine dinucleotide - reduced + O2 → 2,3-dihydroxicinnamic acid + H2O + Nicotinamide adenine dinucleotide | cytosol | 1.14.13.127 | - | -
2,3-dihydroxycinnamate 1,2-dioxygenase | 2,3-dihydroxicinnamic acid + O2 → H+ + 2-hydroxy-6-ketononatrienedioate | cytosol | 1.13.11.16 | - | -
2-hydroxy-6-ketononotrienedioate hydrolase | H2O + 2-hydroxy-6-ketononatrienedioate → Fumarate + H+ + 2-Oxopent-4-enoate | cytosol | 3.7.1.14 | WP_007200916.1 | -
2-oxopent-4-enoate hydratase | H2O + 2-Oxopent-4-enoate → 4-Hydroxy-2-oxopentanoate | cytosol | 4.2.1.80 | WP_007201334.1 or WP_007201337.1 | -
4-hydroxy-2-oxopentanoate aldolase | 4-Hydroxy-2-oxopentanoate → Acetaldehyde + Pyruvate | cytosol | 4.1.3.39 | WP_007201336.1 | -
Aldehyde dehydrogenase (acetaldehyde, NAD) | Acetaldehyde + H2O + Nicotinamide adenine dinucleotide → Acetate + 2 H+ + Nicotinamide adenine dinucleotide - reduced | cytosol | 1.2.1.5 | WP_007200585.1 or WP_007201801.1 or WP_007202838.1 or WP_040340394.1 | -
5-dehydro-D-gluconate reductase | 5-Dehydro-D-gluconate + H+ + Nicotinamide adenine dinucleotide phosphate - reduced ⇌ D-Gluconate + Nicotinamide adenine dinucleotide phosphate | cytosol | 1.1.1.69 | WP_007200602.1 | -
Gluconokinase | ATP + D-Gluconate → 6-Phospho-D-gluconate + ADP + H+ | cytosol | 2.7.1.12 | WP_007203755.1 | -
Arbutin 6-phosphate glucohydrolase | Arbutin 6-phosphate + H2O → D-Glucose 6-phosphate + Hydroquinone | cytosol | 3.2.1.86 | WP_007201175.1 | -
Phosphoglucomutase | D-Glucose 1-phosphate ⇌ D-Glucose 6-phosphate | cytosol | 5.4.2.5 | WP_007200166.1 | -
N-acetylmuramate 6-phosphate hydrolase | N-acetylmuramate 6-phosphate + H2O → N-Acetyl-D-glucosamine 6-phosphate + D-Lactate | cytosol | 4.2.1.126 | WP_083841952.1 | -
N-acetylglucosamine-6-phosphate deacetylase | N-Acetyl-D-glucosamine 6-phosphate + H2O → Acetate + D-Glucosamine 6-phosphate | cytosol | 3.5.1.25 | WP_007202086.1 | -
Glucosamine-6-phosphate deaminase | D-Glucosamine 6-phosphate + H2O → D-Fructose 6-phosphate + Ammonium | cytosol | 3.5.99.6 | WP_007202085.1 | -
D-fructose 6-phosphate phosphatase | D-Fructose 6-phosphate + H2O → D-Fructose + Phosphate | cytosol | - | WP_007201538.1 | -
Hexokinase (D-fructose:ATP) | ATP + D-Fructose → ADP + D-Fructose 6-phosphate + H+ | cytosol | 2.7.1.4 | WP_007203628.1 | -
Mannose-6-phosphate isomerase | D-Mannose 6-phosphate ⇌ D-Fructose 6-phosphate | cytosol | 5.3.1.8 | WP_007203061.1 or WP_007203627.1 or WP_007203687.1 | -
Sorbitol-6-phosphate dehydrogenase | Nicotinamide adenine dinucleotide + D-Sorbitol 6-phosphate ⇌ D-Fructose 6-phosphate + H+ + Nicotinamide adenine dinucleotide - reduced | cytosol | 1.1.1.140 | WP_007203645.1 | -
N-acetylmannosamine 6-phosphate epimerase | N-Acetyl-D-mannosamine 6-phosphate ⇌ N-Acetyl-D-glucosamine 6-phosphate | cytosol | 5.1.3.9 | - | -
N-Acetylneuraminate lyase | N-Acetylneuraminate → N-Acetyl-D-mannosamine + Pyruvate | cytosol | 4.1.3.3 | - | -
N-acetyl-D-mannosamine kinase | N-Acetyl-D-mannosamine + ATP → N-Acetyl-D-mannosamine 6-phosphate + ADP + H+ | cytosol | 2.7.1.60 | WP_007200516.1 | -
Alcohol dehydrogenase (glycerol) | D-Glyceraldehyde + H+ + Nicotinamide adenine dinucleotide - reduced ⇌ Glycerol + Nicotinamide adenine dinucleotide | cytosol | 1.1.1.72 | WP_007201517.1 | -
Glycerol kinase | ATP + Glycerol → ADP + Glycerol 3-phosphate + H+ | cytosol | 2.7.1.30 | WP_007203737.1 | -
Glycerol-3-phosphatase | Glycerol 3-phosphate + H2O → Glycerol + Phosphate | cytosol | 3.1.3.21 | WP_007201538.1 | -
Alcohol dehydrogenase (butanol) | Nicotinamide adenine dinucleotide + Butanol ⇌ Butanal + H+ + Nicotinamide adenine dinucleotide - reduced | cytosol | 1.1.1, 1.1.1.- | WP_007200958.1 or WP_007201517.1 | -
Aldehyde dehydrogenase (butanal, NAD) | Butanal + H2O + Nicotinamide adenine dinucleotide → Butyrate (n-C4:0) + 2 H+ + Nicotinamide adenine dinucleotide - reduced | cytosol | - | WP_007200585.1 or WP_007201801.1 | -
L-fucose isomerase | D Arabinose ⇌ D-Ribulose | cytosol | 5.3.1.3 | WP_007201093.1 | -
L-arabinose isomerase | L-Arabinose ⇌ L-Ribulose | cytosol | 5.3.1.4 | - | -
L-ribulokinase (L-ribulose) | ATP + L-Ribulose → ADP + H+ + L-Ribulose 5-phosphate | cytosol | 2.7.1.16 | WP_083841964.1 | -
L-ribulose-phosphate 4-epimerase | L-Ribulose 5-phosphate ⇌ D-Xylulose 5-phosphate | cytosol | 5.1.3.4 | - | -
Arginine deiminase | L-Arginine + H2O → L-Citrulline + Ammonium | cytosol | 3.5.3.6 | WP_007200641.1 | -
6-phospho-beta-glucosidase | H2O + 6pgg c → D-Glucose 6-phosphate + D-Glucose | cytosol | - | WP_007201175.1 | -
3,5-cyclic-nucleotide phosphodiesterase | H2O + Cyclic diguanosine monophosphate → H+ + 5-Phosphoguanylyl(3->5)guanosine | cytosol | - | WP_007201440.1 or WP_007201449.1 or WP_040340385.1 or WP_040340745.1 | -
Cytidine hydrolase | Cytidine + H2O → Cytosine + D-Ribose | cytosol | 3.2.2.8 | WP_007201200.1 | -
Ribokinase | ATP + D-Ribose → ADP + H+ + Alpha-D-Ribose 5-phosphate | cytosol | 2.7.1.15 | WP_007203637.1 or WP_050979779.1 | -
Phosphopentomutase | Alpha-D-Ribose 1-phosphate ⇌ Alpha-D-Ribose 5-phosphate | cytosol | 5.4.2, 5.4.2.2, 5.4.2.7 | WP_007200265.1 | -
Ribose 5-phosphate phosphatase | H2O + Alpha-D-Ribose 5-phosphate → Phosphate + D-Ribose | cytosol | - | WP_007201538.1 | -
Deoxyribokinase | ATP + Deoxyribose → 2-Deoxy-D-ribose 5-phosphate + ADP + H+ | cytosol | 2.7.1.15 | WP_007202913.1 or WP_007203637.1 or WP_050979779.1 | -
Deoxyribose-phosphate aldolase | 2-Deoxy-D-ribose 5-phosphate → Acetaldehyde + Glyceraldehyde 3-phosphate | cytosol | 4.1.2.4 | WP_007202868.1 | -
Tagatose-bisphosphate aldolase | D-Tagatose 1,6-biphosphate ⇌ Dihydroxyacetone phosphate + Glyceraldehyde 3-phosphate | cytosol | 4.1.2.40 | - | -
Alkaline phosphatase | Dihydroxyacetone phosphate + H2O → Dihydroxyacetone + Phosphate | cytosol | 3.1.3.2 | WP_007201245.1 or WP_007201622.1 | -
Phosphopentomutase 2 (deoxyribose) | 2-Deoxy-D-ribose 1-phosphate ⇌ 2-Deoxy-D-ribose 5-phosphate | cytosol | 5.4.2.7 | WP_007200265.1 | -
Beta-fructofuranosidase | H2O + Sucrose 6-phosphate → D-Fructose + D-Glucose 6-phosphate | cytosol | 3.2.1.26 | WP_007200564.1 | -
Fructose-1-phosphate kinase | ATP + D-Fructose 1-phosphate → ADP + D-Fructose 1,6-bisphosphate + H+ | cytosol | 2.7.1.56 | WP_007201002.1 | -
A-galactosidase (melibiose) | H2O + Melibiose → D-Galactose + D-Glucose | cytosol | 3.2.1.22 | WP_007202896.1 | -
Galactokinase | ATP + D-Galactose ⇌ ADP + Alpha-D-Galactose 1-phosphate + H+ | cytosol | 2.7.1.6 | WP_007203611.1 | -
Galactitol-1-phosphate dehydrogenase | Galactitol 1-phosphate + Nicotinamide adenine dinucleotide ⇌ H+ + Nicotinamide adenine dinucleotide - reduced + D-Tagatose 6-phosphate | cytosol | 1.1.1.251, 1.1.1. | - | -
Phosphofructokinase | ATP + D-Tagatose 6-phosphate → ADP + H+ + D-Tagatose 1,6-biphosphate | cytosol | 2.7.1.56 | WP_007201966.1 | -
Hydroxypyruvate reductase (NADH) | H+ + Hydroxypyruvate + Nicotinamide adenine dinucleotide - reduced → (R)-Glycerate + Nicotinamide adenine dinucleotide | cytosol | 1.1.1.81 | WP_007203227.1 | -
B-galactosidase | H2O + Lactose → D-Galactose + D-Glucose | cytosol | 3.2.1.23 | WP_007203614.1 | -
Lactaldehyde dehydrogenase | H2O + L-Lactaldehyde + Nicotinamide adenine dinucleotide → 2 H+ + L-Lactate + Nicotinamide adenine dinucleotide - reduced | cytosol | 1.2.1.22 | WP_007200585.1 or WP_007200958.1 or WP_007201801.1 or WP_040340394.1 | -
Maltodextrin glucosidase (maltoheptaose) | H2O + Maltoheptaose → D-Glucose + Maltohexaose | cytosol | 3.2.1.20 | WP_007202982.1 or WP_007202987.1 | -
Maltodextrin glucosidase (maltohexaose) | H2O + Maltohexaose → D-Glucose + Maltopentaose | cytosol | 3.2.1.20 | WP_007202982.1 or WP_007202987.1 | -
Maltodextrin glucosidase (maltopentaose) | H2O + Maltopentaose → D-Glucose + Maltotetraose | cytosol | 3.2.1.74 | WP_007202982.1 or WP_007202987.1 | -
Maltodextrin glucosidase (maltotetraose) | H2O + Maltotetraose → D-Glucose + Maltotriose | cytosol | - | WP_007202982.1 or WP_007202987.1 | -
Maltodextrin glucosidase (maltotriose) | H2O + Maltotriose → D-Glucose + Maltose | cytosol | 3.2.1.20 | WP_007202982.1 or WP_007202987.1 | -
Phenylacetate-CoA ligase | ATP + Coenzyme A + Phenylacetic acid → AMP + Phenylacetyl-CoA + Diphosphate | cytosol | 6.2.1.30 | WP_007201758.1 | -
Ring 1,2-phenylacetyl-CoA epoxidase (NADPH) | H+ + Nicotinamide adenine dinucleotide phosphate - reduced + O2 + Phenylacetyl-CoA → H2O + Nicotinamide adenine dinucleotide phosphate + Ring 1,2-epoxyphenylacetyl-CoA | cytosol | - | - | -
Ring 1,2-epoxyphenylacetyl-CoA isomerase (oxepin-CoA forming) | Ring 1,2-epoxyphenylacetyl-CoA ⇌ 2-oxepin-2(3H)-ylideneacetyl-CoA | cytosol | - | WP_007201751.1 | -
Oxepin-CoA hydrolase/ 3-oxo-5,6-dehydrosuberyl-CoA semialdehyde dehydrogenase (NADP+) | 2-oxepin-2(3H)-ylideneacetyl-CoA + 2 H2O + Nicotinamide adenine dinucleotide phosphate → 3-oxo-5,6-dehydrosuberyl-CoA + 2 H+ + Nicotinamide adenine dinucleotide phosphate - reduced | cytosol | - | - | -
3-oxo-5,6-dehydrosuberyl-CoA thiolase | 3-oxo-5,6-dehydrosuberyl-CoA + Coenzyme A → 2,3-dehydroadipyl-CoA + Acetyl-CoA | cytosol | 2.3.1.223 | WP_007201749.1 and WP_007201751.1 | -
2,3-dehydroadipyl-CoA hydratase | 2,3-dehydroadipyl-CoA + H2O ⇌ (3S)-3-Hydroxyadipyl-CoA | cytosol | 4.2.1.17 | WP_007202437.1 | -
3-hydroxyadipyl-CoA dehydrogenase (NAD+) | (3S)-3-Hydroxyadipyl-CoA + Nicotinamide adenine dinucleotide ⇌ H+ + Nicotinamide adenine dinucleotide - reduced + 3-Oxoadipyl-CoA | cytosol | 1.1.1.35 | - | -
Phosphoglycolate phosphatase | 2-Phosphoglycolate + H2O → Glycolate + Phosphate | cytosol | 3.1.3.18 | WP_007201929.1 | -
Phosphomannomutase | D-Mannose 1-phosphate ⇌ D-Mannose 6-phosphate | cytosol | 5.4.2.8 | WP_007201926.1 | -
Mannose 6-phosphate phosphatase | H2O + D-Mannose 6-phosphate → D-Mannose + Phosphate | cytosol | - | WP_007200691.1 or WP_007201538.1 | -
Hexokinase (D-mannose:ATP) | ATP + D-Mannose → ADP + H+ + D-Mannose 6-phosphate | cytosol | 2.7.1.7 | - | -
Pyruvate synthase | 2-Oxobutanoate + Coenzyme A + Ferredoxin (oxidized form 4:2) ⇌ CO2 + H+ + Propanoyl-CoA + Ferredoxin (reduced form 4:2) | cytosol | - | - | -
4-methyl-2-oxopentaoate dehydrogenase (ferredoxin) | 4-Methyl-2-oxopentanoate + Coenzyme A + Ferredoxin (oxidized form 4:2) ⇌ CO2 + H+ + Isovaleryl-CoA + Ferredoxin (reduced form 4:2) | cytosol | - | - | -
3-methyl-2-oxopentanoate dehydrogenase (ferredoxin) | (S)-3-Methyl-2-oxopentanoate + Coenzyme A + Ferredoxin (oxidized form 4:2) ⇌ CO2 + H+ + 2-Methylbutanoyl-CoA + Ferredoxin (reduced form 4:2) | cytosol | - | - | -
Phosphate acetyltransferase | Phosphate + Propanoyl-CoA → Coenzyme A + Propanoyl phosphate | cytosol | 2.3.1.8 | WP_007203924.1 | -
Propionate kinase | ADP + Propanoyl phosphate ⇌ ATP + Propionate (n-C3:0) | cytosol | 2.7.2.15 | WP_007201984.1 | -
Sucrose hydrolyzing enzyme | H2O + Sucrose → D-Fructose + D-Glucose | cytosol | 3.2.1.48 | WP_007200564.1 or WP_007202987.1 | -
UDPglucose 4-epimerase | UDPglucose ⇌ UDPgalactose | cytosol | 5.1.3.2 | WP_007200723.1 or WP_007200740.1 or WP_007201385.1 or WP_007201464.1 or WP_007203612.1 | -
Uridine hydrolase | H2O + Uridine → D-Ribose + Uracil | cytosol | 3.2.2.3 | WP_007201200.1 | -
L-xylulokinase | ATP + L-Xylulose → ADP + H+ + L-Xylulose 5-phosphate | cytosol | 2.7.1.53 | WP_007203264.1 | -
L-xylulose 5-phosphate 3-epimerase | L-Xylulose 5-phosphate → L-Ribulose 5-phosphate | cytosol | 5.1.3.22 | - | -